inosine-5'-phosphate biosynthesis I in Enterocloster clostridioformis
Subsystem of YL32 (AGStecher/OMM12-Resource), a genome-scale metabolic model of Enterocloster clostridioformis. It holds 5 reactions and 4 genes.

1. N6-(1,2-dicarboxyethyl)AMP AMP-lyase (fumarate-forming) (rxn00800_c0), EC 4.3.2.2
   Adenylosuccinate <-> AMP + Fumarate  (cytosol)
   Genes: QQR00956_1

2. 1-(5'-Phosphoribosyl)-5-amino-4-(N-succinocarboxamide)-imidazole AMP-lyase (rxn03136_c0), EC 4.3.2.2
   SAICAR <-> H+ + Fumarate + AICAR  (cytosol)
   Genes: QQR00956_1

3. 5-carboxyamino-1-(5-phospho-D-ribosyl)imidazole carboxymutase (rxn05115_c0), EC 5.4.99.18
   5-phosphoribosyl-5-carboxyaminoimidazole <-> 5'-Phosphoribosyl-4-carboxy-5-aminoimidazole  (cytosol)
   Genes: QQR01532_1

4. 1-(5-Phosphoribosyl)-5-amino-4-carboxyimidazole:L-aspartate ligase (ADP-forming) (rxn03147_c0), EC 6.3.2.6
   ATP + L-Aspartate + 5'-Phosphoribosyl-4-carboxy-5-aminoimidazole -> Phosphate + H+ + ADP + SAICAR  (cytosol)
   Genes: QQR00958_1

5. NCAIR synthetase and NCAIR mutase (rxn05229_c0)
   ATP + H2CO3 + AIR -> Phosphate + H+ + ADP + 5'-Phosphoribosyl-4-carboxy-5-aminoimidazole  (cytosol)
   Genes: QQR02922_1